[NiFe] hydrogenase maturation in Paenirhizobium daejeonense

Class: Protein modification. Proteins placed by automatic annotation (unreviewed entries).

Member. Genes: hypF (G6N76_21890, A0A6M1S550)
  C-terminal L-cysteinyl-[HypE protein] + carbamoyl phosphate + ATP + H2O = C-terminal S-carboxamide-L-cysteinyl-[HypE protein] + AMP + phosphate + diphosphate + H(+) [RHEA:55636]
